A KEGG organism pathway
Organism: Penaeus japonicus (kuruma prawn) (Eukaryotes > Animals > other Arthropods > Crustaceans)
Derived from the reference map by orthology, which does not show that the pathway is active here.

## Reactions
* Phosphatidylcholine => Linoleate. Phosphatidylcholine + H2O <=> 1-Acyl-sn-glycero-3-phosphocholine + Linoleate (R07064, EC 3.1.1.4). Catalysed by secretory phospholipase A2: LOC122245711 (122245711), LOC122247463 (122247463), LOC122248070 (122248070), LOC122251261 (122251261), LOC122261530 (122261530), LOC122265343 (122265343), LOC122266551 (122266551); cytosolic phospholipase A2: 122242258; calcium-independent phospholipase A2: 122261956.
* Linoleate => 9(10)-EpOME. Linoleate + Oxygen + NADPH + H+ <=> 9(10)-EpOME + NADP+ + H2O (R07055, EC 1.14.14.1). Catalysed by cytochrome P450 family 2 subfamily J: 122242547, 122243682, 122259834, 122259836.
* Linoleate => 12(13)-EpOME. Linoleate + Oxygen + NADPH + H+ <=> 12(13)-EpOME + NADP+ + H2O (R07056, EC 1.14.14.1). Catalysed by cytochrome P450 family 2 subfamily J: 122242547, 122243682, 122259834, 122259836.

Name of this pathway: Linoleic acid metabolism - Penaeus japonicus (kuruma prawn)
KEGG pathway pja00591
Class: Metabolism > Lipid metabolism
